Vesicle trafficking > post-Golgi trafficking > target membrane fusion > membrane fusion complexes > R-type SNARE longin components
Brachypodium distachyon, MapMan bin assignment (PLAZA 5.0)

Identifier: 22.3.5.1.5
Parent bin: Vesicle trafficking > post-Golgi trafficking > target membrane fusion > membrane fusion complexes
Child terms with annotated genes: Vesicle trafficking > post-Golgi trafficking > target membrane fusion > membrane fusion complexes > R-type SNARE longin components > VAMP7-group component (9); Vesicle trafficking > post-Golgi trafficking > target membrane fusion > membrane fusion complexes > R-type SNARE longin components > YKT6-group component (2); Vesicle trafficking > post-Golgi trafficking > target membrane fusion > membrane fusion complexes > R-type SNARE longin components > SEC22-group component (2)

Vesicle trafficking > post-Golgi trafficking > target membrane fusion > membrane fusion complexes > R-type SNARE longin components > VAMP7-group component (9):
LOC100829665 LOC100822138 LOC100844928 LOC100837662 LOC100826157 LOC100831079 LOC100844780 LOC100843389 LOC100837971

Vesicle trafficking > post-Golgi trafficking > target membrane fusion > membrane fusion complexes > R-type SNARE longin components > YKT6-group component (2):
LOC100839390, LOC100827456

Vesicle trafficking > post-Golgi trafficking > target membrane fusion > membrane fusion complexes > R-type SNARE longin components > SEC22-group component (2):
- LOC100825035 (25.3 kDa vesicle transport protein)
- LOC100834897 (25.3 kDa vesicle transport protein)
